MapMan bin: Protein homeostasis > ubiquitin-proteasome system > N-degron pathways > Arg/N-degron pathway > Arg/N-recognin activities > type-I-residues E3 ubiquitin ligase *(PRT6)
Species: Solanum tuberosum
Database: MapMan bin assignment (Mercator4 v7, UniTato)
Identifier: 19.2.1.2.2.1
Parent bin: Protein homeostasis > ubiquitin-proteasome system > N-degron pathways > Arg/N-degron pathway > Arg/N-recognin activities

Genes assigned to this bin (2):
- Soltu.DM.09G002140
- Soltu.DM.10G023320
